EMBL GEMs Labrenzia aggregata RMAR6 6: Tyrosine metabolism
Organism: Labrenzia aggregata RMAR6 6
6 reactions and 6 genes.
The model file names no subsystems; reactions are grouped by the subsystem or pathway that their identifiers have in BiGG, VMH, KEGG or MetaCyc, so a group may be only a fragment of its pathway.

1. 4 Hydroxyphenylpyruvateoxygen oxidoreductase, EC 1.13.11.27
   3-(4-Hydroxyphenyl)pyruvate + O2 → CO2 + Homogentisate  (cytosol)
   Genes: WP_023002332.1

2. Homogentisateoxygen 1 2 oxidoreductase  decyclizing, EC 1.13.11.5
   O2 + Homogentisate → H+ + 4 Maleylacetoacetate  (cytosol)
   Genes: WP_023000073.1

3. Maleylacetoacetate isomerase, EC 5.2.1.2
   4 Maleylacetoacetate → 4 Fumarylacetoacetate  (cytosol)
   Genes: WP_077291263.1

4. Fumarylacetoacetase, EC 3.7.1.2
   H2O + 4 Fumarylacetoacetate → Acetoacetate + Fumarate + H+  (cytosol)

5. 2-hydroxyhepta-2,4-diene-1,7-dioate isomerase
   2-Hydroxyhepta-2-4-dienedioate ⇌ 2-Oxohept-3-ene-1,7-dioate  (cytosol)
   Genes: WP_075284566.1 or WP_077294018.1

6. 2-oxo-hept-3-ene-1,7-dioate hydratase, EC 4.2.1.-
   H2O + 2-Oxohept-3-ene-1,7-dioate → 2,4-Dihydroxyhept-2-enedioate  (cytosol)
   Genes: WP_077293431.1